Spermine biosynthesis

Organism: Theobroma cacao
Source: Plant Reactome R-TCA-1119317; GO: spermine biosynthetic process (GO:0006597)

Inferred computationally, by protein orthology, from the curated rice pathway; names of forms and residue numbers follow that pathway's proteins.

Parent pathway: Amine and polyamine biosynthesis

Steps in order:

Step 1: Adenosylmethionine decarboxylase
AdoMet -> CO2 + dc-AdoMet
Takes place in: cytosol
Catalyst: TCM_038451, adenosylmethionine decarboxylase activity (EC 4.1.1.50)
Where:
  AdoMet = S-adenosyl-L-methionine zwitterion
  dc-AdoMet = S-adenosylmethioninaminium
Leads to: step 2
Leads on, in another pathway, to: Spermidine synthase (in Spermidine biosynthesis)

Step 2: Spermine synthase
dc-AdoMet + SPM -> 5'-methylthioadenosine + SPN
Takes place in: cytosol
Catalyst: spermidine synthase, spermine synthase activity (EC 2.5.1.22)
Where:
  SPM = spermidine(3+)
  5'-methylthioadenosine = 5'-S-methyl-5'-thioadenosine
  SPN = spermine(4+)
  spermidine synthase = any of TCM_015367, Homologues of spermidine synthase (LOC_OS07G22600.1)
  Homologues of spermidine synthase (LOC_OS07G22600.1) = any of TCM_012031, TCM_012029

Members (4): TCM_012029, TCM_012031, TCM_015367, TCM_038451